A KEGG organism pathway
Organism: Cyanobacterium stanieri (Prokaryotes > Bacteria > Cyanobacteriota > Cyanobacterium)
Derived from the reference map by orthology, which does not show that the pathway is active here.

## Reactions
UDP-glucose <=> UDP-glucuronate. UDP-glucose + H2O + 2 NAD+ <=> UDP-glucuronate + 2 NADH + 2 H+ (R00286, EC 1.1.1.22). Catalysed by UDPglucose 6-dehydrogenase: Cyast_0885.
D-Ribulose 5-phosphate <=> D-Xylulose 5-phosphate (R01529, EC 5.1.3.1). Catalysed by ribulose-phosphate 3-epimerase: Cyast_1409.
D-Ribulose <=> D-Ribulose 5-phosphate. ATP + D-Ribulose <=> ADP + D-Ribulose 5-phosphate (R01526, EC 2.7.1.47). Catalysed by D-ribulokinase: Cyast_1960.

This pathway is Pentose and glucuronate interconversions - Cyanobacterium stanieri.
KEGG pathway csn00040
Class: Metabolism > Carbohydrate metabolism
